# Protein biosynthesis > ribosome biogenesis > rRNA biosynthesis

Organism: Oryza brachyantha
Source: MapMan bin assignment (PLAZA 5.0)

Protein biosynthesis > ribosome biogenesis > rRNA biosynthesis > rRNA transcription (4):
- LOC102708890 (nucleolin 2-like)
- LOC102714293 (U3 small nucleolar RNA-associated protein 25)
- LOC102717459 (nucleolin 1)
- LOC102711012 (NF-kappa-B-activating protein)

Protein biosynthesis > ribosome biogenesis > rRNA biosynthesis > post-transcriptional rRNA modification (17):
LOC102700923 LOC102701427 LOC102701697 LOC102702513 LOC102708875 LOC102709192 LOC102709819 LOC102711136 LOC102711412 LOC102712705 LOC102722656 OB01G43700 OB02G11650 OB02G31630 OB05G14700 OB05G29570 OB07G29060

Protein biosynthesis > ribosome biogenesis > rRNA biosynthesis > rRNA processing factor (APUM23) (1):
- LOC102704737 (pumilio homolog 23)

Protein biosynthesis > ribosome biogenesis > rRNA biosynthesis > rRNA processing factor (IRP1) (2):
LOC102707576 LOC102714448

Protein biosynthesis > ribosome biogenesis > rRNA biosynthesis > RNA helicase (ROK1) (1):
LOC102714845

Protein biosynthesis > ribosome biogenesis > rRNA biosynthesis > RNA endonuclease (FCF1) (1):
LOC102710987

Protein biosynthesis > ribosome biogenesis > rRNA biosynthesis > ITS1 rRNA removal (3):
- OB02G10920
- OB12G16700
- LOC102712420 (ribosome biogenesis protein BRX1 homolog 1-like)

Protein biosynthesis > ribosome biogenesis > rRNA biosynthesis > ITS2 rRNA removal (4):
LOC102719576, OB01G15400, OB01G25780, OB12G15010

Identifier: 17.1.1
Parent bin: Protein biosynthesis > ribosome biogenesis
Child terms with annotated genes: Protein biosynthesis > ribosome biogenesis > rRNA biosynthesis > rRNA transcription (4); Protein biosynthesis > ribosome biogenesis > rRNA biosynthesis > post-transcriptional rRNA modification (17); Protein biosynthesis > ribosome biogenesis > rRNA biosynthesis > rRNA processing factor (APUM23) (1); Protein biosynthesis > ribosome biogenesis > rRNA biosynthesis > rRNA processing factor (IRP1) (2); Protein biosynthesis > ribosome biogenesis > rRNA biosynthesis > RNA helicase (ROK1) (1); Protein biosynthesis > ribosome biogenesis > rRNA biosynthesis > RNA endonuclease (FCF1) (1); Protein biosynthesis > ribosome biogenesis > rRNA biosynthesis > ITS1 rRNA removal (3); Protein biosynthesis > ribosome biogenesis > rRNA biosynthesis > ITS2 rRNA removal (4)
